Organism: Microlunatus antarcticus. Proteins placed by automatic annotation (unreviewed entries).

Member: cytochrome-c oxidase (EC 7.1.1.9). Genes: FHX39_001956 (A0A7W5JV96), FHX39_003325 (A0A7W5JXX8)
  4 Fe(II)-[cytochrome c] + O2 + 8 H(+)(in) = 4 Fe(III)-[cytochrome c] + 2 H2O + 4 H(+)(out) [RHEA:11436]

Pathway: oxidative phosphorylation (energy metabolism) in Microlunatus antarcticus.
